Pathway: Phagosome - Podospora pseudocomata
KEGG pathway ppsd04145
Organism: Podospora pseudocomata (Eukaryotes > Fungi > Ascomycetes > Sordariomycetes)
Derived from the reference map by orthology, which does not show that the pathway is active here.
Class: Cellular Processes > Transport and catabolism

## Interactions and regulation (reference wiring, genes placed by orthology)
  Key: -> activation, -| inhibition, => induced expression, =| repressed expression, --- binding, -+- dissociation, ..> indirect effect, -/- lost interaction, ... state change.
  YPT52 --- VPS34

## Genes
  SEC22 (87907365): SNAP receptor [K08517]
  YPT52 (87904444): GTP-binding protein of the rab/ypt [K07888]
  VPS34 (87906345): Phosphatidylinositol (PI) 3-kinase [K00914; EC 2.7.1.137]
  VPS27 (87910014): Vacuolar protein-sorting-associated protein 27 [K12182]
  VMA1 (87907418): H(+)-transporting V1 sector ATPase subunit [K02145; EC 7.1.2.2]
  VMA2 (87908956): Vacuolar ATP synthase subunit [K02147]
  VMA5 (87905605): Vacuolar ATP synthase subunit [K02148]
